Aminobenzoate degradation in Sandaracinobacteroides hominis
Subsystem of 2780086.3 (emmamglass/ProbioticsAndWomensHealth), a genome-scale metabolic model of Sandaracinobacteroides hominis. It holds 10 reactions and 9 genes.
The model file names no subsystems; reactions are grouped by the subsystem or pathway that their identifiers have in BiGG, VMH, KEGG or MetaCyc, so a group may be only a fragment of its pathway.
Identifiers like mrm:A7982_12512 are KEGG genes, often of other species, which seem to stand in for this genome's matching genes.

reaction | equation | compartment | EC | gene rule | PMID
anthranilyl-CoA,NADH:oxygen oxidoreductase (de-aromatizing) | 2 NADPH + Anthranilyl-CoA + O2 + 2 H+ -> 2 NADP + 2-Amino-5-oxo-cyclohex-1-enecarboxy-CoA + H2O | cytosol | 1.14.13.40 | mrm:A7982_12512 | -
anthranilyl-CoA,NADH:oxygen oxidoreductase (de-aromatizing) | 2 NADH + O2 + 2 H+ + Anthranilyl-CoA -> 2-Amino-5-oxo-cyclohex-1-enecarboxy-CoA + H2O + 2 NAD | cytosol | 1.14.13.40 | mrm:A7982_12512 | -
nitrosobenzene:NADP+ oxidoreductase | Nitrobenzol + NADPH + H+ <-> Nitrosobenzene + H2O + NADP | cytosol | 1.7.1.- | ag:AAK26512 | -
hydroxylaminobenzene:NADP+ oxidoreductase | NADPH + H+ + Nitrosobenzene <-> N-Hydroxyarylamine + NADP | cytosol | 1.7.1.- | ag:AAK26512 | -
Acylamide aminohydrolase | Benzamide + H2O -> NH3 + Benzoate | cytosol | 3.5.1.4 | sand:H3309_04370 or vei:Veis_0353 or lagg:B0E33_10030 | -
Nitrile aminohydrolase | Cyanobenzene + 2 H2O <-> NH3 + Benzoate | cytosol | 3.5.5.1 | swi:Swit_2469 | -
rxn07627 | Thiobenzamide + NADPH + O2 + H+ <-> Thiobenzamide S-oxide + H2O + NADP | cytosol | 1.14.13.- | sfla:SPHFLASMR4Y_03032 | -
rxn07628 | Thiobenzamide S-oxide + NADPH + O2 + H+ <-> Thiobenzamide S,S-dioxide + H2O + NADP | cytosol | 1.14.13.- | sfla:SPHFLASMR4Y_03032 | -
vanillin:NAD oxidoreductase | Vanillin + H2O + NAD <-> Vanillate + NADH + 2 H+ | cytosol | 1.2.1.67 | pstg:E8M01_18255 | -
4-nitrophenol,NADH:oxygen oxidoreductase (2-hydroxylating) | PNP + NADH + O2 + H+ <-> 4-Nitrocatechol + H2O + NAD | cytosol | 1.14.13.29 | rxy:Rxyl_1858 | -

Genes: mrm:A7982_12512, ag:AAK26512, sand:H3309_04370, vei:Veis_0353, lagg:B0E33_10030, sfla:SPHFLASMR4Y_03032, pstg:E8M01_18255, swi:Swit_2469, rxy:Rxyl_1858